A KEGG organism pathway
Organism: Rhodococcus rhodochrous (Prokaryotes > Bacteria > Actinomycetota > Rhodococcus)
The steps and any description are KEGG's general ones. This genome's genes are matched to them by orthology.

[Interactions and regulation (reference wiring, genes placed by orthology)]
- Key: -> activation, -| inhibition, => induced expression, =| repressed expression, --- binding, -+- dissociation, ..> indirect effect, -/- lost interaction, ... state change.
- Orthophosphate is linked to senX3 (relation type not given)
- senX3 -> regX3 (phosphorylation)
- regX3 => pstS; senX3
- mprB -> mprA (phosphorylation)
- mprA => degQ_1
- CO is linked to dosT (relation type not given)
- dosT -> devR_3 (phosphorylation)
- Nitric oxide is linked to dosT (relation type not given)
- mtrB -> mtrA (phosphorylation)
- mtrA => dnaA_1
- 4535765_01904 [glnD] -> glnB

[Genes]
- maeB (4535765_01376): malate dehydrogenase (oxaloacetate decarboxylating) [K00027; EC 1.1.1.38]
- narG (4535765_01986): nitrate reductase alpha subunit [K00370; EC 1.7.5.1, 1.7.99.-]
- narH (4535765_01987): nitrate reductase beta subunit [K00371; EC 1.7.5.1, 1.7.99.-]
- narI (4535765_01989): nitrate reductase gamma subunit [K00374; EC 1.7.5.1, 1.7.99.-]
- appC (4535765_00782): cytochrome bd-type menaquinol oxidase subunit I [K00425; EC 7.1.1.7]
- cydB (4535765_00783): cytochrome bd-type menaquinol oxidase subunit II [K00426; EC 7.1.1.7]
- fadA_2 (4535765_00408): acetyl-CoA acetyltransferase [K00626; EC 2.3.1.9]
- pcaF (4535765_00606): acetyl-CoA acetyltransferase [K00626; EC 2.3.1.9]
- thlA_1 (4535765_00618): acetyl-CoA acetyltransferase [K00626; EC 2.3.1.9]
- fadA_3 (4535765_00646): acetyl-CoA acetyltransferase [K00626; EC 2.3.1.9]
- 4535765_00655: acetyl-CoA acetyltransferase [K00626; EC 2.3.1.9]
- 4535765_01102: acetyl-CoA acetyltransferase [K00626; EC 2.3.1.9]
- thlA_2 (4535765_01620): acetyl-CoA C-acetyltransferase [K00626; EC 2.3.1.9]
- 4535765_01715: acyltransferase [K00626; EC 2.3.1.9]
- fadA_4 (4535765_01826): thiolase [K00626; EC 2.3.1.9]
- 4535765_02282: thiolase [K00626; EC 2.3.1.9]
- fadI (4535765_04197): thiolase [K00626; EC 2.3.1.9]
- 4535765_04315: acetyl-CoA acetyltransferase [K00626; EC 2.3.1.9]
- thlA_3 (4535765_04370): acetyl-CoA acyltransferase [K00626; EC 2.3.1.9]
- bktB (4535765_04608): acetyl-CoA acetyltransferase [K00626; EC 2.3.1.9]
- catF (4535765_04725): acetyl-CoA acetyltransferase [K00626; EC 2.3.1.9]
- 4535765_01904: PII uridylyl-transferase [K00990; EC 2.7.7.59]
- pld (4535765_02160): alkaline phosphatase [K01113; EC 3.1.3.1]
- phoD_1 (4535765_02344): putative phosphodiesterase/alkaline phosphatase [K01113; EC 3.1.3.1]
- phoD_2 (4535765_03894): alkaline phosphatase [K01113; EC 3.1.3.1]
- glsA (4535765_04812): glutaminase [K01425; EC 3.5.1.2]
- mcl1_1 (4535765_01360): malyl-CoA lyase [K01644; EC 4.1.3.34]
- 4535765_01934: citrate lyase beta chain [K01644; EC 4.1.3.34]
- mcl1_4 (4535765_03916): citrate (pro-3S)-lyase subunit beta [K01644; EC 4.1.3.34]
- citE (4535765_04749): citrate (pro-3S)-lyase [K01644; EC 4.1.3.34]
- mnaA (4535765_00195): UDP-N-acetylglucosamine 2-epimerase [K01791; EC 5.1.3.14]
- glnT (4535765_01841): glutamine synthetase/guanido kinase [K01915; EC 6.3.1.2]
- glnA1 (4535765_03031): glutamate-ammonia ligase glna1 [K01915; EC 6.3.1.2]
- glnA2_1 (4535765_03036): glutamate-ammonia ligase glna2 [K01915; EC 6.3.1.2]
- glnA2_2 (4535765_03822): glutamate-ammonia ligase glna2 [K01915; EC 6.3.1.2]
- pstS (4535765_00797): phosphate ABC transporter substrate-binding protein [K02040]
- ctaA (4535765_02229): cytochrome oxidase assembly protein [K02259; EC 1.17.99.9]
- ptlH (4535765_00475): conjugal transfer protein [K02283; EC 7.4.2.8]
- dnaA_1 (4535765_00013): chromosomal replication initiator protein [K02313]
- udg (4535765_00196): UDP-glucose 6-dehydrogenase [K02472; EC 1.1.1.336]
- glnB (4535765_01903): nitrogen regulatory protein P-II 1 [K04751]
- degQ_2 (4535765_01353): serine protease, C-terminal [K04771; EC 3.4.21.107]
- hiuH (4535765_01298): 5-hydroxyisourate hydrolase [K07127; EC 3.5.2.17]
- mprB (4535765_01056): two component system sensor kinase [K07653; EC 2.7.13.3]
- mtrB (4535765_03337): two component system sensor kinase mtrb [K07654; EC 2.7.13.3]
- mprA (4535765_01055): two-component system, OmpR family, response regulator MprA [K07669]
- mtrA (4535765_03338): two-component system, OmpR family, response regulator MtrA [K07670]
- dosT (4535765_01018): two-component histidine kinase [K07682; EC 2.7.13.3]
- devR_3 (4535765_01017): two-component system, NarL family, response regulator DevR [K07695]
- senX3 (4535765_03702): two-component histidine kinase SenX3 [K07768; EC 2.7.13.3]
- regX3 (4535765_03701): two-component system, OmpR family, response regulator RegX3 [K07776]
- yhjX_1 (4535765_01773): MFS transporter [K08177]
- degQ_1 (4535765_01057): putative serine protease PepD [K08372; EC 3.4.21.-]
- 4535765_00032: ABC transporter permease [K09813]
- lolD_1 (4535765_00031): ABC transporter ATP-binding protein [K09814; EC 7.6.2.-]
- crp (4535765_00461): CRP/FNR family transcriptional regulator, cyclic AMP receptor protein [K10914]
- dctA (4535765_00756): C4-dicarboxylate transport protein [K11103]
- mntC (4535765_01980): manganese ABC transporter manganese-binding protein [K11601]
- mntB_2 (4535765_01978): manganese ABC transporter permease protein [K11602]
- hmuV_1 (4535765_01979): metal ABC transporter ATP-binding protein [K11603; EC 7.2.2.5]
- ptpA_2 (4535765_03053): protein-tyrosine-phosphatase [K25307; EC 3.1.3.48]
- wzb (4535765_04078): protein-tyrosine-phosphatase [K25307; EC 3.1.3.48]

Name of this pathway: Two-component system - Rhodococcus rhodochrous
KEGG pathway rrt02020
Class: Environmental Information Processing > Signal transduction
